16bestgem Pylaiella littoralis: Reactions with no subsystem (part 11 of 11)
Organism: Pylaiella littoralis
1071 reactions and 3301 genes.

- 2-[(6'-methylsulfanyl)hexyl]malate → 3-[(6'-methylsulfanyl)hexyl]malate in the cytosol. 2-(3'-methylthio)hexylmalate hydroxymutase, encoded by P_littoralis_Contig201_34_1.
- 3-[(6'-methylsulfanyl)hexyl]malate + NAD+ → 9-(methylsulfanyl)-2-oxononanoate + CO2 + NADH in the cytosol. 3-(6'-methylthio)hexylmalate oxidoreductase (decarboxylating), encoded by P_littoralis_Contig329_57_4.
- 2-[(7'-methylsulfanyl)heptyl]malate → 3-[(7'-methylsulfanyl)heptyl]malate in the cytosol. 2-(3'-methylthio)heptylmalate hydroxymutase, encoded by P_littoralis_Contig201_34_1.
- 3-[(7'-methylsulfanyl)heptyl]malate + NAD+ → 10-(methylsulfanyl)-2-oxodecanoate + CO2 + NADH in the cytosol. 3-(7'-methylthio)heptylmalate oxidoreductase (decarboxylating), encoded by P_littoralis_Contig329_57_4.
- dioxygen + an (S)-2-hydroxycarboxylate → hydrogen peroxide + a 2-oxo carboxylate in the cytosol. (S)-2-hydroxy-acid oxidase, encoded by (P_littoralis_Contig330_30_1) or (P_littoralis_Contig233_64_1) or (P_littoralis_Contig270_92_1) or (P_littoralis_Contig96_11_1) or (P_littoralis_Contig158_94_6) or (P_littoralis_Contig233_64_1 and P_littoralis_Contig96_11_1 and P_littoralis_Contig330_30_1) or (P_littoralis_Contig233_64_1 and P_littoralis_Contig330_30_1).
- an S-alkyl-L-cysteine + H2O → an alkyl-thiol + pyruvate + ammonium in the cytosol. S-alkyl-L-cysteinase, encoded by (P_littoralis_Contig303_30_2) or (P_littoralis_Contig72_59_1) or (P_littoralis_Contig256_47_6) or (P_littoralis_Contig624_28_1) or (P_littoralis_Contig10_220_3) or (P_littoralis_Contig196_36_1) or (P_littoralis_Contig1455_3_1).
- sepiapterin + NADPH + H+ → L-erythro-7,8-dihydrobiopterin + NADP+ in the cytosol. 7,8-Dihydrobiopterin:NADP+ oxidoreductase, encoded by P_littoralis_Contig22_41_6.
- a sugar phosphate + H2O → a sugar + phosphate in the cytosol. sugar-phosphatase, encoded by (P_littoralis_Contig81_162_1) or (P_littoralis_Contig53_52_3) or (P_littoralis_Contig67_67_2) or (P_littoralis_Contig83_35_1) or (P_littoralis_Contig62_153_1) or (P_littoralis_Contig1046_23_2) or (P_littoralis_Contig66_66_5) or (P_littoralis_Contig247_14_2) or (P_littoralis_Contig142_69_2) or (P_littoralis_Contig62_153_1 and P_littoralis_Contig66_66_5) or (P_littoralis_Contig273_75_1).
- ATP + a tau protein ⇌ ADP + an O-phospho-tau protein in the cytosol. tau-protein kinase, encoded by (P_littoralis_Contig276_81_1) or (P_littoralis_Contig598_15_2) or (P_littoralis_Contig203_20_4) or (P_littoralis_Contig2_99_3) or (P_littoralis_Contig43_138_1).
- dioxygen + 2 R'C(R)SH → R'C(R)S-S(R)CR' + hydrogen peroxide in the cytosol. sulfhydryl oxidase, encoded by (P_littoralis_Contig106_79_8) or (P_littoralis_Contig690_23_1) or (P_littoralis_Contig411_30_2) or (P_littoralis_Contig581_35_1) or (P_littoralis_Contig497_58_1) or (P_littoralis_Contig238_15_1) or (P_littoralis_Contig165_18_1) or (P_littoralis_Contig581_38_2).
- S-adenosyl-L-methionine + a thiopurine → S-adenosyl-L-homocysteine + a thiopurine S-methylether + H+ in the cytosol. 6-thiopurine transmethylase, encoded by P_littoralis_Contig154_68_1.
- ATP [cytosol] + Cu2+ [cytosol] + H2O [cytosol] → Cu2+ [extracellular] + H+ [cytosol] + ADP [cytosol] + phosphate [cytosol]. Copper export via ATPase, encoded by (P_littoralis_Contig123_58_2) or (P_littoralis_Contig751_11_6).
- Ca2+ [cytosol] + ATP [cytosol] + H2O [cytosol] → Ca2+ [extracellular] + ADP [cytosol] + phosphate [cytosol] + H+ [cytosol]. calcium efflux  via ABC system, encoded by (P_littoralis_Contig53_115_5) or (P_littoralis_Contig274_24_1) or (P_littoralis_Contig169_37_1) or (P_littoralis_Contig268_3_4) or (P_littoralis_Contig582_29_4) or (P_littoralis_Contig18_110_1) or (P_littoralis_Contig78_74_1) or (P_littoralis_Contig22_12_1) or (P_littoralis_Contig818_11_2) or (P_littoralis_Contig352_60_18) or (P_littoralis_Contig751_11_6) or (P_littoralis_Contig301_48_2) or (P_littoralis_Contig71_141_1).
- ATP [cytosol] + H2O [cytosol] + K+ [extracellular] → ADP [cytosol] + phosphate [cytosol] + H+ [cytosol] + K+ [cytosol]. P-type potassium transmembrane transporter, encoded by (P_littoralis_Contig83_111_3) or (P_littoralis_Contig205_50_2).
- ATP [cytosol] + cefoperazone [cytosol] + H2O [cytosol] → ADP [cytosol] + cefoperazone [extracellular] + phosphate [cytosol] + H+ [cytosol]. TRANS-RXN-366, encoded by (P_littoralis_Contig37_104_7) or (P_littoralis_Contig8_24_9) or (P_littoralis_Contig37_105_3) or (P_littoralis_Contig414_72_15) or (P_littoralis_Contig1_432_2) or (P_littoralis_Contig37_104_7 and P_littoralis_Contig37_105_3).
- diphosphate [cytosol] + H2O [cytosol] → H+ [extracellular] + 2 phosphate [cytosol]. pyrophosphate hydrolysis-driven proton transmembrane transporter, encoded by (P_littoralis_Contig77_60_4) or (P_littoralis_Contig179_12_1).
- ATP [cytosol] + L-alanyl-γ-D-glutamyl-meso-diaminopimelate [extracellular] + H2O [cytosol] → L-alanyl-γ-D-glutamyl-meso-diaminopimelate [cytosol] + ADP [cytosol] + phosphate [cytosol] + H+ [cytosol]. TRANS-RXN0-268, encoded by P_littoralis_Contig202_50_1.
- a tRNA precursor + 2 CTP + ATP → a tRNA containing a 3' CCA end + 3 diphosphate in the cytosol. -C-C-A pyrophosphorylase, encoded by (P_littoralis_Contig897_21_1) or (P_littoralis_Contig50_157_3) or (P_littoralis_Contig64_95_2 and P_littoralis_Contig222_50_3).
- S-adenosyl-L-methionine + a guanine46 in tRNA → an N7-methylguanine46 in tRNA + S-adenosyl-L-homocysteine in the cytosol. 7-methylguanine transfer ribonucleate methylase, encoded by (P_littoralis_Contig501_46_1) or (P_littoralis_Contig339_54_3) or (P_littoralis_Contig10_220_3) or (P_littoralis_Contig337_14_2).
- a uridine38-40 in tRNA → a pseudouridine38-40 in tRNA in the cytosol. PSUI, encoded by (P_littoralis_Contig4_290_3) or (P_littoralis_Contig887_19_8) or (P_littoralis_Contig273_42_1) or (P_littoralis_Contig76_48_1) or (P_littoralis_Contig46_109_4) or (P_littoralis_Contig841_9_4) or (P_littoralis_Contig382_44_2) or (P_littoralis_Contig170_35_1) or (P_littoralis_Contig69_10_1) or (P_littoralis_Contig191_73_11).
- S-adenosyl-L-methionine + a uracil54 in tRNA → a 5-methyluracil54 in tRNA + S-adenosyl-L-homocysteine + H+ in the cytosol. 5-methyluridine54 tRNA methyltransferase, encoded by (P_littoralis_Contig701_16_1 and P_littoralis_Contig701_7_1) or (P_littoralis_Contig24_116_3) or (P_littoralis_Contig146_111_1).
- a reduced electron-transfer flavoprotein + ubiquinone-6 → an oxidized electron-transfer flavoprotein + ubiquinol-6 + H+ in the cytosol. electron-transferring-flavoprotein dehydrogenase, encoded by (P_littoralis_Contig360_28_2) or (P_littoralis_Contig23_68_2) or (P_littoralis_Contig202_55_1) or (P_littoralis_Contig9_112_3).
- glutaryl-CoA + an oxidized electron-transfer flavoprotein + 2 H+ → crotonyl-CoA + CO2 + a reduced electron-transfer flavoprotein in the cytosol. glutaryl coenzyme A dehydrogenase, encoded by (P_littoralis_Contig203_96_2) or (P_littoralis_Contig182_6_11).
- a ubiquinone + a reduced electron-transfer flavoprotein → a ubiquinol + an oxidized electron-transfer flavoprotein + H+ in the cytosol. electron-transferring-flavoprotein dehydrogenase, encoded by (P_littoralis_Contig23_68_2) or (P_littoralis_Contig360_28_2) or (P_littoralis_Contig202_55_1) or (P_littoralis_Contig9_112_3).
- 8-phenyloctanoyl-CoA + an oxidized electron-transfer flavoprotein + H+ → (2E)-phenyloct-2-enoyl-CoA + a reduced electron-transfer flavoprotein in the cytosol. RXN1G01-39, encoded by P_littoralis_Contig260_20_1.
- ATP + a [protein]-L-tyrosine → ADP + a [protein]-L-tyrosine phosphate + H+ in the cytosol. protein serine/threonine/tyrosine kinase, encoded by (P_littoralis_Contig407_40_1) or (P_littoralis_Contig36_70_1) or (P_littoralis_Contig74_71_5) or (P_littoralis_Contig2_5_1) or (P_littoralis_Contig275_48_3 and P_littoralis_Contig2_75_1) or (P_littoralis_Contig734_10_2) or (P_littoralis_Contig339_22_2) or (P_littoralis_Contig52_45_1) or (P_littoralis_Contig197_43_2) or (P_littoralis_Contig165_96_2) or (P_littoralis_Contig785_2_20) or (P_littoralis_Contig756_32_1) or (P_littoralis_Contig5_236_2) or (P_littoralis_Contig1260_8_2) or (P_littoralis_Contig31_140_5) or (P_littoralis_Contig265_74_4 and P_littoralis_Contig58_177_2) or (P_littoralis_Contig413_16_1) or (P_littoralis_Contig3_99_24) or (P_littoralis_Contig133_18_1) or (P_littoralis_Contig265_74_4) or (P_littoralis_Contig254_40_1) or (P_littoralis_Contig606_2_1) or (P_littoralis_Contig27_138_2) or (P_littoralis_Contig196_67_1) or (P_littoralis_Contig198_69_1) or (P_littoralis_Contig70_111_1) or (P_littoralis_Contig266_86_2) or (P_littoralis_Contig175_24_2) or (P_littoralis_Contig45_37_4) or (P_littoralis_Contig8_5_6) or (P_littoralis_Contig275_48_3) or (P_littoralis_Contig181_44_1) or (P_littoralis_Contig314_43_50) or (P_littoralis_Contig255_6_1) or (P_littoralis_Contig102_81_4) or (P_littoralis_Contig914_19_1) or (P_littoralis_Contig329_20_2) or (P_littoralis_Contig181_44_1 and P_littoralis_Contig70_111_1) or (P_littoralis_Contig625_50_1) or (P_littoralis_Contig438_34_1) or (P_littoralis_Contig257_33_2) or (P_littoralis_Contig81_110_3) or (P_littoralis_Contig128_44_1) or (P_littoralis_Contig88_98_2) or (P_littoralis_Contig91_143_4) or (P_littoralis_Contig39_88_6) or (P_littoralis_Contig436_13_1) or (P_littoralis_Contig432_5_1) or (P_littoralis_Contig145_79_8) or (P_littoralis_Contig139_118_1) or (P_littoralis_Contig29_143_1) or (P_littoralis_Contig361_18_2) or (P_littoralis_Contig851_11_4) or (P_littoralis_Contig59_24_1) or (P_littoralis_Contig30_53_1) or (P_littoralis_Contig449_5_54) or (P_littoralis_Contig381_28_2) or (P_littoralis_Contig612_25_1 and P_littoralis_Contig551_10_1 and P_littoralis_Contig47_24_1 and P_littoralis_Contig8_53_14 and P_littoralis_Contig530_17_9 and P_littoralis_Contig47_25_1 and P_littoralis_Contig1229_2_4) or (P_littoralis_Contig1046_14_1) or (P_littoralis_Contig312_24_31) or (P_littoralis_Contig200_26_2) or (P_littoralis_Contig1_362_3) or (P_littoralis_Contig339_19_1) or (P_littoralis_Contig747_1_2 and P_littoralis_Contig676_21_2 and P_littoralis_Contig61_82_1 and P_littoralis_Contig152_108_2 and P_littoralis_Contig514_5_2 and P_littoralis_Contig947_7_1 and P_littoralis_Contig172_41_4) or (P_littoralis_Contig640_16_17) or (P_littoralis_Contig21_57_1) or (P_littoralis_Contig848_16_2) or (P_littoralis_Contig49_55_2) or (P_littoralis_Contig196_82_1) or (P_littoralis_Contig552_3_3) or (P_littoralis_Contig671_23_1) or (P_littoralis_Contig346_42_1) or (P_littoralis_Contig45_37_4 and P_littoralis_Contig197_43_2) or (P_littoralis_Contig70_50_1) or (P_littoralis_Contig2_75_1) or (P_littoralis_Contig56_111_2) or (P_littoralis_Contig254_77_4) or (P_littoralis_Contig694_30_1).
- a [protein]-L-tyrosine phosphate + H2O → phosphate + a [protein]-L-tyrosine in the cytosol. PPT-phosphatase, encoded by (P_littoralis_Contig235_57_2) or (P_littoralis_Contig152_95_2) or (P_littoralis_Contig67_122_8) or (P_littoralis_Contig12_147_1) or (P_littoralis_Contig32_38_1) or (P_littoralis_Contig27_23_2) or (P_littoralis_Contig91_10_5) or (P_littoralis_Contig2_158_1) or (P_littoralis_Contig230_68_4) or (P_littoralis_Contig1_276_2) or (P_littoralis_Contig35_123_2) or (P_littoralis_Contig607_44_10) or (P_littoralis_Contig67_119_4) or (P_littoralis_Contig57_155_1) or (P_littoralis_Contig85_92_1) or (P_littoralis_Contig437_25_1) or (P_littoralis_Contig268_44_1) or (P_littoralis_Contig914_27_5) or (P_littoralis_Contig6_299_1) or (P_littoralis_Contig93_20_1) or (P_littoralis_Contig6_202_1) or (P_littoralis_Contig329_2_2) or (P_littoralis_Contig92_106_1) or (P_littoralis_Contig32_50_4) or (P_littoralis_Contig167_34_2) or (P_littoralis_Contig8_137_1) or (P_littoralis_Contig954_10_1) or (P_littoralis_Contig160_11_7) or (P_littoralis_Contig328_38_1) or (P_littoralis_Contig292_51_1) or (P_littoralis_Contig14_139_1) or (P_littoralis_Contig429_20_7) or (P_littoralis_Contig50_60_2) or (P_littoralis_Contig314_43_50) or (P_littoralis_Contig134_54_1) or (P_littoralis_Contig438_42_2) or (P_littoralis_Contig35_123_2 and P_littoralis_Contig91_10_5) or (P_littoralis_Contig438_42_2 and P_littoralis_Contig954_10_1) or (P_littoralis_Contig292_51_1 and P_littoralis_Contig290_16_3 and P_littoralis_Contig329_2_2) or (P_littoralis_Contig397_13_1) or (P_littoralis_Contig521_7_1) or (P_littoralis_Contig281_81_1) or (P_littoralis_Contig365_28_1 and P_littoralis_Contig348_5_2 and P_littoralis_Contig130_10_3) or (P_littoralis_Contig290_16_3 and P_littoralis_Contig329_2_2) or (P_littoralis_Contig329_20_2) or (P_littoralis_Contig365_28_1 and P_littoralis_Contig348_5_2) or (P_littoralis_Contig44_107_7) or (P_littoralis_Contig110_67_4) or (P_littoralis_Contig91_84_43) or (P_littoralis_Contig68_76_1) or (P_littoralis_Contig235_55_3) or (P_littoralis_Contig381_32_1) or (P_littoralis_Contig915_19_1) or (P_littoralis_Contig76_145_1) or (P_littoralis_Contig64_113_1) or (P_littoralis_Contig326_50_2) or (P_littoralis_Contig67_122_8 and P_littoralis_Contig67_119_4) or (P_littoralis_Contig365_27_1 and P_littoralis_Contig348_5_1).
- ATP + a [pyruvate dehydrogenase E1 α subunit]-L-serine → ADP + a [pyruvate dehydrogenase E1 α subunit]-L-serine phosphate + H+ in the cytosol. ATP:[pyruvate dehydrogenase (acetyl-transferring)] phosphotransferase, encoded by (P_littoralis_Contig420_15_8 and P_littoralis_Contig42_117_2) or (P_littoralis_Contig2_5_1) or (P_littoralis_Contig420_15_8) or (P_littoralis_Contig147_5_1) or (P_littoralis_Contig329_52_3) or (P_littoralis_Contig42_117_2).
- a [pyruvate dehydrogenase E1 α subunit]-L-serine phosphate + H2O → a [pyruvate dehydrogenase E1 α subunit]-L-serine + phosphate in the cytosol. [pyruvate dehydrogenase (acetyl-transferring)]-phosphatase, encoded by (P_littoralis_Contig328_44_1) or (P_littoralis_Contig845_1_1).
- 2 S-adenosyl-L-methionine + a sulfurated + dethiobiotin + 2 a reduced [2Fe-2S] ferredoxin → an unsulfurated + biotin + 2 5'-deoxyadenosine + 2 an oxidized [2Fe-2S] ferredoxin + 2 L-methionine in the cytosol. bioB, encoded by (P_littoralis_Contig365_1_1) or (P_littoralis_Contig451_5_4).
- 2 an oxidized [2Fe-2S] ferredoxin + NADH → 2 a reduced [2Fe-2S] ferredoxin + NAD+ + H+ in the cytosol. ferredoxin-NAD+ reductase, encoded by (P_littoralis_Contig9_248_1) or (P_littoralis_Contig8_174_3).
- 2 S-adenosyl-L-methionine + adenine2503 in 23S rRNA + 2 a reduced [2Fe-2S] ferredoxin → 5'-deoxyadenosine + S-adenosyl-L-homocysteine + L-methionine + a 2-methyladenine2503 in 23S rRNA + 2 an oxidized [2Fe-2S] ferredoxin in the cytosol. 23S rRNA (adenine2503-C2)-methyltransferase, encoded by (P_littoralis_Contig444_50_1) or (P_littoralis_Contig19_113_2) or (P_littoralis_Contig63_70_3) or (P_littoralis_Contig22_15_1) or (P_littoralis_Contig19_113_2 and P_littoralis_Contig63_70_3).
- all-trans-retinyl palmitate + H2O → palmitate + H+ + all-trans-retinol in the cytosol. all-trans-retinyl-palmitate hydrolase, encoded by (P_littoralis_Contig126_105_10) or (P_littoralis_Contig7_66_2).
- palmitoyl-CoA + all-trans-retinol → all-trans-retinyl palmitate + coenzyme A in the cytosol. Palmitoyl-CoA:retinol O-acyltransferase, encoded by (P_littoralis_Contig932_26_3) or (P_littoralis_Contig36_43_2) or (P_littoralis_Contig166_87_10) or (P_littoralis_Contig36_138_3) or (P_littoralis_Contig644_31_3).
- all-trans-retinyl palmitate + H2O → a retinol + palmitate + H+ in the cytosol. retinyl-palmitate esterase, encoded by (P_littoralis_Contig126_105_10) or (P_littoralis_Contig7_66_2).
- a [DNA]-3'-hydroxyl + H2O → a [DNA]-3'-hydroxyl + a 2'-deoxyribonucleoside 5'-monophosphate in the cytosol. 3.1.11.2-RXN, encoded by (P_littoralis_Contig68_30_1) or (P_littoralis_Contig711_23_1) or (P_littoralis_Contig115_16_4) or (P_littoralis_Contig98_64_2) or (P_littoralis_Contig39_186_1) or (P_littoralis_Contig798_29_1 and P_littoralis_Contig115_16_4) or (P_littoralis_Contig798_29_1) or (P_littoralis_Contig9_113_4).
- a double-stranded oligonucleotide + H2O → a nucleoside 5'-monophosphate in the cytosol. oligonucleotidase, encoded by (P_littoralis_Contig994_13_1 and P_littoralis_Contig15_25_1) or (P_littoralis_Contig154_103_1).
- a [protein] (L-serine/L-threonine) phosphate + H2O → a [protein]-(L-serine/L-threonine) + phosphate in the cytosol. 3-hydroxy 3-methylglutaryl coenzymeA reductase phosphatase, encoded by (P_littoralis_Contig845_1_1) or (P_littoralis_Contig106_87_2) or (P_littoralis_Contig281_81_1) or (P_littoralis_Contig68_76_1) or (P_littoralis_Contig184_91_4) or (P_littoralis_Contig176_114_1 and P_littoralis_Contig176_113_1) or (P_littoralis_Contig545_15_1) or (P_littoralis_Contig455_27_12) or (P_littoralis_Contig872_11_1) or (P_littoralis_Contig18_171_2) or (P_littoralis_Contig415_34_1) or (P_littoralis_Contig642_13_4) or (P_littoralis_Contig44_107_7) or (P_littoralis_Contig91_84_43) or (P_littoralis_Contig875_12_2) or (P_littoralis_Contig292_51_1) or (P_littoralis_Contig361_18_2) or (P_littoralis_Contig517_44_1 and P_littoralis_Contig110_80_1) or (P_littoralis_Contig27_71_2) or (P_littoralis_Contig14_139_1) or (P_littoralis_Contig416_27_4) or (P_littoralis_Contig133_28_2) or (P_littoralis_Contig53_61_1) or (P_littoralis_Contig261_64_1) or (P_littoralis_Contig128_27_11) or (P_littoralis_Contig50_60_2) or (P_littoralis_Contig107_115_1) or (P_littoralis_Contig110_67_4) or (P_littoralis_Contig76_199_2) or (P_littoralis_Contig504_22_2) or (P_littoralis_Contig290_16_3 and P_littoralis_Contig329_2_2) or (P_littoralis_Contig35_123_2) or (P_littoralis_Contig493_20_1) or (P_littoralis_Contig915_19_1) or (P_littoralis_Contig4_12_1) or (P_littoralis_Contig160_11_7) or (P_littoralis_Contig152_95_2) or (P_littoralis_Contig40_121_5) or (P_littoralis_Contig2_189_1) or (P_littoralis_Contig46_75_6) or (P_littoralis_Contig110_79_1) or (P_littoralis_Contig314_43_50) or (P_littoralis_Contig454_18_1) or (P_littoralis_Contig104_44_6) or (P_littoralis_Contig753_20_2) or (P_littoralis_Contig561_12_1) or (P_littoralis_Contig2_158_1) or (P_littoralis_Contig91_10_5) or (P_littoralis_Contig536_22_3) or (P_littoralis_Contig328_38_1) or (P_littoralis_Contig1_276_2) or (P_littoralis_Contig197_12_3) or (P_littoralis_Contig381_32_1) or (P_littoralis_Contig150_45_1) or (P_littoralis_Contig608_10_1) or (P_littoralis_Contig823_2_9) or (P_littoralis_Contig72_80_2) or (P_littoralis_Contig397_13_1) or (P_littoralis_Contig76_145_1) or (P_littoralis_Contig554_47_5) or (P_littoralis_Contig328_44_1) or (P_littoralis_Contig85_92_1) or (P_littoralis_Contig457_8_2) or (P_littoralis_Contig874_38_2) or (P_littoralis_Contig27_23_2) or (P_littoralis_Contig57_155_1) or (P_littoralis_Contig134_54_1) or (P_littoralis_Contig279_47_1) or (P_littoralis_Contig91_84_6) or (P_littoralis_Contig235_55_3) or (P_littoralis_Contig248_42_2) or (P_littoralis_Contig92_106_1) or (P_littoralis_Contig464_13_1) or (P_littoralis_Contig21_140_2) or (P_littoralis_Contig437_25_1) or (P_littoralis_Contig34_40_1) or (P_littoralis_Contig192_29_1) or (P_littoralis_Contig27_50_1) or (P_littoralis_Contig64_113_1) or (P_littoralis_Contig632_37_1) or (P_littoralis_Contig566_21_4) or (P_littoralis_Contig326_50_2) or (P_littoralis_Contig6_299_1) or (P_littoralis_Contig53_81_6) or (P_littoralis_Contig216_82_4 and P_littoralis_Contig364_3_2 and P_littoralis_Contig161_74_1) or (P_littoralis_Contig329_20_2) or (P_littoralis_Contig6_194_10) or (P_littoralis_Contig9_35_1 and P_littoralis_Contig523_8_2) or (P_littoralis_Contig313_22_1) or (P_littoralis_Contig607_44_10) or (P_littoralis_Contig230_68_4) or (P_littoralis_Contig99_47_4) or (P_littoralis_Contig6_137_12) or (P_littoralis_Contig382_54_3) or (P_littoralis_Contig157_35_1) or (P_littoralis_Contig12_147_1) or (P_littoralis_Contig194_115_1) or (P_littoralis_Contig45_45_1) or (P_littoralis_Contig110_83_1) or (P_littoralis_Contig499_28_2) or (P_littoralis_Contig52_3_1) or (P_littoralis_Contig25_125_2) or (P_littoralis_Contig32_38_1) or (P_littoralis_Contig67_119_4) or (P_littoralis_Contig305_33_4) or (P_littoralis_Contig423_53_1) or (P_littoralis_Contig25_119_3) or (P_littoralis_Contig106_26_2) or (P_littoralis_Contig87_170_2) or (P_littoralis_Contig352_57_2) or (P_littoralis_Contig87_196_1) or (P_littoralis_Contig82_43_1) or (P_littoralis_Contig252_33_1) or (P_littoralis_Contig671_23_1) or (P_littoralis_Contig67_122_8) or (P_littoralis_Contig365_28_1 and P_littoralis_Contig348_5_2) or (P_littoralis_Contig25_125_2 and P_littoralis_Contig561_12_1 and P_littoralis_Contig25_119_3) or (P_littoralis_Contig197_12_3 and P_littoralis_Contig27_71_2) or (P_littoralis_Contig8_137_1) or (P_littoralis_Contig242_9_2) or (P_littoralis_Contig35_123_2 and P_littoralis_Contig91_10_5) or (P_littoralis_Contig110_83_1 and P_littoralis_Contig252_33_1) or (P_littoralis_Contig1112_4_16) or (P_littoralis_Contig514_20_2) or (P_littoralis_Contig66_168_3) or (P_littoralis_Contig167_34_2) or (P_littoralis_Contig6_134_1) or (P_littoralis_Contig93_20_1) or (P_littoralis_Contig246_34_2) or (P_littoralis_Contig305_57_1) or (P_littoralis_Contig914_27_5) or (P_littoralis_Contig832_8_3) or (P_littoralis_Contig235_57_2) or (P_littoralis_Contig216_82_4) or (P_littoralis_Contig329_2_2) or (P_littoralis_Contig2_38_1) or (P_littoralis_Contig365_27_1 and P_littoralis_Contig348_5_1) or (P_littoralis_Contig44_64_4) or (P_littoralis_Contig27_66_1) or (P_littoralis_Contig99_47_4 and P_littoralis_Contig99_47_11) or (P_littoralis_Contig292_11_5) or (P_littoralis_Contig6_285_2) or (P_littoralis_Contig77_138_3) or (P_littoralis_Contig365_28_1 and P_littoralis_Contig348_5_2 and P_littoralis_Contig130_10_3) or (P_littoralis_Contig315_37_3) or (P_littoralis_Contig155_63_4) or (P_littoralis_Contig6_133_1).
- ATP + a [protein]-(L-serine/L-threonine) → ADP + a [protein] (L-serine/L-threonine) phosphate + H+ in the cytosol. 2.7.11.13-RXN, encoded by (P_littoralis_Contig17_49_1) or (P_littoralis_Contig266_86_2) or (P_littoralis_Contig110_64_1) or (P_littoralis_Contig471_32_1) or (P_littoralis_Contig903_19_1) or (P_littoralis_Contig177_35_2) or (P_littoralis_Contig206_15_1000 and P_littoralis_Contig25_70_28) or (P_littoralis_Contig91_143_4 and P_littoralis_Contig49_55_2) or (P_littoralis_Contig871_18_1 and P_littoralis_Contig124_85_1) or (P_littoralis_Contig988_28_1) or (P_littoralis_Contig340_34_3) or (P_littoralis_Contig142_50_2) or (P_littoralis_Contig421_44_1 and P_littoralis_Contig338_36_2) or (P_littoralis_Contig575_16_2) or (P_littoralis_Contig225_63_1 and P_littoralis_Contig1_289_6) or (P_littoralis_Contig280_36_1) or (P_littoralis_Contig46_162_1) or (P_littoralis_Contig666_25_2) or (P_littoralis_Contig246_9_2) or (P_littoralis_Contig413_16_1) or (P_littoralis_Contig1_391_49) or (P_littoralis_Contig508_44_1) or (P_littoralis_Contig1_120_11) or (P_littoralis_Contig154_64_1) or (P_littoralis_Contig339_1_7) or (P_littoralis_Contig97_95_49 and P_littoralis_Contig97_95_26) or (P_littoralis_Contig685_15_2 and P_littoralis_Contig685_29_5 and P_littoralis_Contig1329_6_1 and P_littoralis_Contig152_2_3) or (P_littoralis_Contig85_5_2) or (P_littoralis_Contig1260_8_2) or (P_littoralis_Contig87_145_1) or (P_littoralis_Contig522_23_1) or (P_littoralis_Contig640_16_17) or (P_littoralis_Contig602_8_1) or (P_littoralis_Contig197_43_2) or (P_littoralis_Contig978_15_1) or (P_littoralis_Contig447_22_2) or (P_littoralis_Contig16_114_5) or (P_littoralis_Contig785_2_20) or (P_littoralis_Contig606_2_1) or (P_littoralis_Contig28_149_8) or (P_littoralis_Contig857_19_1) or (P_littoralis_Contig43_107_2) or (P_littoralis_Contig2_99_3) or (P_littoralis_Contig131_25_1 and P_littoralis_Contig554_45_2 and P_littoralis_Contig76_128_2 and P_littoralis_Contig131_27_1 and P_littoralis_Contig135_21_5) or (P_littoralis_Contig199_49_3) or (P_littoralis_Contig91_143_4) or (P_littoralis_Contig45_37_4 and P_littoralis_Contig197_43_2) or (P_littoralis_Contig837_22_1) or (P_littoralis_Contig613_28_35) or (P_littoralis_Contig381_26_1 and P_littoralis_Contig381_28_2) or (P_littoralis_Contig186_103_3).
- GDP-β-L-fucose + a [protein]-(L-serine/L-threonine) → GDP + a [protein]-3-O-α-L-fucosy-(L-serine/L-threonine) + H+ in the cytosol. RXN-22953, encoded by (P_littoralis_Contig21_85_1) or (P_littoralis_Contig8_236_3) or (P_littoralis_Contig250_38_3) or (P_littoralis_Contig578_45_1).
- a double-stranded oligonucleotide + H2O → a double-stranded oligonucleotide + a nucleoside 5'-monophosphate in the cytosol. phosphodiesterase I, encoded by (P_littoralis_Contig21_182_18) or (P_littoralis_Contig9_113_4) or (P_littoralis_Contig711_23_1) or (P_littoralis_Contig432_29_3) or (P_littoralis_Contig39_186_1) or (P_littoralis_Contig21_182_11 and P_littoralis_Contig21_182_18) or (P_littoralis_Contig21_182_11) or (P_littoralis_Contig915_18_2) or (P_littoralis_Contig288_13_1) or (P_littoralis_Contig527_36_4).
- starch + H2O → maltose + glucose in the cytosol. 1,4-alpha-D-glucan glucanohydrolase, encoded by P_littoralis_Contig54_177_1.
- a 1,3-β-D-glucan + H2O → a 1,3-β-D-glucan + D-glucopyranose in the cytosol. 3.2.1.39-RXN, encoded by (P_littoralis_Contig62_82_2) or (P_littoralis_Contig64_157_1 and P_littoralis_Contig56_89_1) or (P_littoralis_Contig239_24_1).
- a 1,3-β-D-glucan + H2O → a 1,3-β-D-glucan + α-D-glucopyranose in the cytosol. 3.2.1.58-RXN, encoded by (P_littoralis_Contig264_17_5) or (P_littoralis_Contig1498_1_1) or (P_littoralis_Contig1015_8_2).
- a 1,3-α-D-glucan + H2O → a 1,3-α-D-glucan + D-glucopyranose in the cytosol. 3.2.1.59-RXN, encoded by (P_littoralis_Contig1235_3_10) or (P_littoralis_Contig668_28_7) or (P_littoralis_Contig301_54_2 and P_littoralis_Contig301_55_1) or (P_littoralis_Contig574_1_1) or (P_littoralis_Contig825_33_16 and P_littoralis_Contig151_74_12 and P_littoralis_Contig784_1_2 and P_littoralis_Contig260_2_9 and P_littoralis_Contig34_113_1) or (P_littoralis_Contig407_34_2) or (P_littoralis_Contig581_27_1) or (P_littoralis_Contig1059_2_1) or (P_littoralis_Contig370_21_1) or (P_littoralis_Contig1359_1_11) or (P_littoralis_Contig574_18_1) or (P_littoralis_Contig960_7_3) or (P_littoralis_Contig1060_4_2) or (P_littoralis_Contig590_26_1) or (P_littoralis_Contig198_49_8) or (P_littoralis_Contig296_38_1) or (P_littoralis_Contig995_3_1) or (P_littoralis_Contig1059_1_1) or (P_littoralis_Contig911_13_2) or (P_littoralis_Contig1215_9_1) or (P_littoralis_Contig1190_1_1) or (P_littoralis_Contig883_11_1) or (P_littoralis_Contig1359_2_1) or (P_littoralis_Contig353_77_1) or (P_littoralis_Contig590_27_1) or (P_littoralis_Contig69_151_1) or (P_littoralis_Contig1429_1_16) or (P_littoralis_Contig390_3_3) or (P_littoralis_Contig95_103_7) or (P_littoralis_Contig353_76_1).
- a 1,3-α-D-glucan + H2O → D-glucopyranose + a 1,3-α-D-glucan in the cytosol. 3.2.1.84-RXN, encoded by (P_littoralis_Contig51_114_1) or (P_littoralis_Contig10_30_1) or (P_littoralis_Contig408_31_2) or (P_littoralis_Contig248_4_1).
- UDP-α-D-glucose + a 1,3-α-D-glucan → a 1,3-α-D-glucan + UDP in the cytosol. ALPHA-13-GLUCAN-SYNTHASE-RXN, encoded by (P_littoralis_Contig246_20_3) or (P_littoralis_Contig806_17_2).
- a myosin-actin complex + ATP + H2O → phosphate + a myosin-actin complex + ADP + H+ in the cytosol. ATP phosphohydrolase (protein-secreting), encoded by (P_littoralis_Contig28_194_5) or (P_littoralis_Contig301_39_29) or (P_littoralis_Contig42_178_6) or (P_littoralis_Contig49_120_2) or (P_littoralis_Contig154_56_3) or (P_littoralis_Contig484_18_2) or (P_littoralis_Contig86_83_14) or (P_littoralis_Contig42_178_6 and P_littoralis_Contig484_18_2) or (P_littoralis_Contig111_89_1 and P_littoralis_Contig46_99_1 and P_littoralis_Contig309_75_3 and P_littoralis_Contig615_22_37) or (P_littoralis_Contig32_114_4) or (P_littoralis_Contig179_44_2) or (P_littoralis_Contig28_194_5 and P_littoralis_Contig269_54_1 and P_littoralis_Contig49_120_2) or (P_littoralis_Contig82_105_2) or (P_littoralis_Contig140_68_3) or (P_littoralis_Contig1033_8_7).
- a kinesin-microtubules complex + ATP + H2O → a kinesin-microtubules complex + ADP + phosphate + H+ in the cytosol. plus-end-directed microtubule motor, encoded by (P_littoralis_Contig314_51_2) or (P_littoralis_Contig479_51_13) or (P_littoralis_Contig42_140_1 and P_littoralis_Contig270_20_2) or (P_littoralis_Contig201_93_4 and P_littoralis_Contig515_14_1) or (P_littoralis_Contig561_14_3) or (P_littoralis_Contig8_239_1) or (P_littoralis_Contig70_28_1) or (P_littoralis_Contig416_57_9) or (P_littoralis_Contig201_93_4) or (P_littoralis_Contig515_14_1) or (P_littoralis_Contig3_11_4) or (P_littoralis_Contig25_161_122) or (P_littoralis_Contig250_11_1) or (P_littoralis_Contig384_18_1) or (P_littoralis_Contig151_13_2) or (P_littoralis_Contig314_50_1) or (P_littoralis_Contig538_1_2) or (P_littoralis_Contig624_22_1).
- a kinesin-microtubules complex + ATP + H2O → a kinesin-microtubules complex + ADP + phosphate + H+ in the cytosol. minus-end-directed microtubule motor, encoded by (P_littoralis_Contig314_51_2) or (P_littoralis_Contig470_3_6) or (P_littoralis_Contig250_10_1) or (P_littoralis_Contig55_33_1) or (P_littoralis_Contig233_5_3) or (P_littoralis_Contig75_155_1) or (P_littoralis_Contig11_13_1) or (P_littoralis_Contig449_25_1) or (P_littoralis_Contig192_31_2) or (P_littoralis_Contig115_121_1) or (P_littoralis_Contig11_12_1) or (P_littoralis_Contig410_28_1) or (P_littoralis_Contig83_99_1) or (P_littoralis_Contig298_32_5) or (P_littoralis_Contig961_11_4) or (P_littoralis_Contig164_34_1) or (P_littoralis_Contig142_100_1) or (P_littoralis_Contig109_70_1) or (P_littoralis_Contig46_142_14) or (P_littoralis_Contig27_114_10) or (P_littoralis_Contig629_12_1) or (P_littoralis_Contig140_29_1) or (P_littoralis_Contig17_19_32) or (P_littoralis_Contig140_28_1).
- a membrane compartment + ATP + H2O → 2 a membrane compartment + ADP + phosphate + H+ in the cytosol. ATP phosphohydrolase (protein-secreting), encoded by (P_littoralis_Contig142_116_6) or (P_littoralis_Contig214_35_4) or (P_littoralis_Contig214_122_5) or (P_littoralis_Contig209_75_5) or (P_littoralis_Contig142_116_6 and P_littoralis_Contig209_75_5).
- a homogalacturonan → a homogalacturonan + an unsaturated pectate oligosaccharide in the cytosol. (1->4)-alpha-D-galacturonan lyase, encoded by P_littoralis_Contig3_148_1 and P_littoralis_Contig1218_2_1.
- H2O + a (1→4)-α-D-glucan → a (1→4)-α-D-glucan in the cytosol. 2,6-beta-D-Fructan fructanohydrolase, encoded by P_littoralis_Contig54_177_1.
- a (1→4)-α-D-glucan + H2O → a (1→4)-α-D-glucan + D-glucopyranose in the cytosol. MALTODEXGLUCOSID-RXN, encoded by (P_littoralis_Contig51_114_1) or (P_littoralis_Contig310_77_4) or (P_littoralis_Contig25_150_1).
- a (1→4)-α-D-glucan + H2O → a (1→4)-α-D-glucan + β-maltose in the cytosol. RXN-1827, encoded by P_littoralis_Contig353_3_1.
- a (1→4)-α-D-glucan → starch in the cytosol. (1->4)-alpha-D-glucan:(1->4)-alpha-D-glucan 6-alpha-D-[(1->4)-alpha-D-glucano]-transferase, encoded by P_littoralis_Contig487_20_1.
- starch + H2O → a large-branched glucan in the cytosol. 1,4-alpha-D-glucan glucanohydrolase, encoded by P_littoralis_Contig54_177_1.
- a (1→4)-α-D-glucan + H2O → a (1→4)-α-D-glucan + maltohexaose in the cytosol. RXN0-5181, encoded by P_littoralis_Contig54_177_1.
- S-adenosyl-L-methionine + a [protein]-α-L-glutamate → S-adenosyl-L-homocysteine + a [protein]-L-glutamate-O5-methyl-ester in the cytosol. CHER-RXN, encoded by P_littoralis_Contig15_56_1.
- H2O + a [protein]-L-glutamate-O5-methyl-ester → a [protein]-α-L-glutamate + methanol + H+ in the cytosol. CheB methylesterase, encoded by P_littoralis_Contig15_56_1.
- S-adenosyl-L-methionine + a [phosphatase 2A protein] C-terminal L-leucine → S-adenosyl-L-homocysteine + a [phosphatase 2A protein] C-terminal L-leucine methyl ester in the cytosol. LCMT1, encoded by (P_littoralis_Contig565_23_1) or (P_littoralis_Contig15_168_2).
- a [phosphatase 2A protein] C-terminal L-leucine methyl ester + H2O → a [phosphatase 2A protein] C-terminal L-leucine + methanol + H+ in the cytosol. PME-1, encoded by (P_littoralis_Contig763_8_1) or (P_littoralis_Contig56_148_4) or (P_littoralis_Contig489_1_5).
- violaxanthin + 2 L-ascorbate → zeaxanthin + 2 dehydroascorbate + 2 H2O in the cytosol. violaxanthin de-epoxidase, encoded by (P_littoralis_Contig130_124_3) or (P_littoralis_Contig68_40_3) or (P_littoralis_Contig428_21_1).
- zeaxanthin + 4 a reduced ferredoxin [iron-sulfur] cluster + 4 H+ + 2 dioxygen → violaxanthin + 4 an oxidized ferredoxin [iron-sulfur] cluster + 2 H2O in the cytosol. zeaxanthin epoxidase, encoded by P_littoralis_Contig732_16_1.
- a menaquinol [cytosol] + 2 an oxidized c-type cytochrome [extracellular] → a menaquinone [cytosol] + 2 H+ [extracellular] + 2 a reduced c-type cytochrome [extracellular]. menaquinol-cytochrome c reductase, encoded by (P_littoralis_Contig121_86_1) or (P_littoralis_Contig194_27_1) or (P_littoralis_Contig4_3_1) or (P_littoralis_Contig30_205_2) or (P_littoralis_Contig129_34_2) or (P_littoralis_Contig4_44_1) or (P_littoralis_Contig916_20_4) or (P_littoralis_Contig175_34_3).
- a menaquinone + NADH + H+ → a menaquinol + NAD+ in the cytosol. RXN-20991, encoded by (P_littoralis_Contig22_82_1) or (P_littoralis_Contig62_63_3) or (P_littoralis_Contig45_174_2).
- a menaquinone + NADPH + H+ → a menaquinol + NADP+ in the cytosol. RXN-22595, encoded by P_littoralis_Contig274_27_2 and P_littoralis_Contig76_155_1.
- (S)-dihydroorotate + a menaquinone → orotate + a menaquinol in the cytosol. RXN0-6554, encoded by P_littoralis_Contig1164_1_1.
- NADH + a menaquinone + H+ → a menaquinol + NAD+ in the cytosol. RXN0-5388, encoded by (P_littoralis_Contig22_82_1) or (P_littoralis_Contig62_63_3) or (P_littoralis_Contig45_174_2).